Aminobenzoate degradation - Metapseudomonas lalkuanensis
KEGG pathway plal00627
Organism: Metapseudomonas lalkuanensis (Prokaryotes > Bacteria > other Gammaproteobacteria > Metapseudomonas)
Projected from a reference pathway through KEGG orthologs, so not all of it need apply to this organism.
Class: Metabolism > Xenobiotics biodegradation and metabolism

## Anthranilate degradation, anthranilate => catechol (module M00637, complete in this genome)
1) Anthranilate => Catechol. Anthranilate + Oxygen + NADH + H+ <=> Catechol + Ammonia + CO2 + NAD+ (R00823, EC 1.14.12.1). Catalysed by anthranilate 1,2-dioxygenase (deaminating, decarboxylating) large subunit: antA (FXN65_06805); anthranilate 1,2-dioxygenase (deaminating, decarboxylating) small subunit: antB (FXN65_06800); anthranilate 1,2-dioxygenase reductase component: antC (FXN65_06795). Alternatively: Anthranilate + Oxygen + NADPH + H+ <=> Catechol + Ammonia + CO2 + NADP+ (R00825, EC 1.14.12.1). Catalysed by anthranilate 1,2-dioxygenase (deaminating, decarboxylating) large subunit: antA; anthranilate 1,2-dioxygenase (deaminating, decarboxylating) small subunit: antB; anthranilate 1,2-dioxygenase reductase component: antC.

## Further reactions
- Benzoyl phosphate => Benzoate. Benzoyl phosphate + H2O <=> Benzoate + Orthophosphate (R01421, EC 3.6.1.7). Catalysed by acylphosphatase: FXN65_21510.
- Phenol => 4-Hydroxybenzoate. 4-Hydroxybenzoate <=> Phenol + CO2 (R01238, EC 4.1.1.61). Catalysed by flavin prenyltransferase: FXN65_03540.
- Crotonoyl-CoA => (S)-3-Hydroxybutanoyl-CoA. (S)-3-Hydroxybutanoyl-CoA <=> Crotonoyl-CoA + H2O (R03026, EC 4.2.1.17). Catalysed by enoyl-CoA hydratase: FXN65_11715, FXN65_11840, FXN65_16310.
- Thiobenzamide => Thiobenzamide S-oxide. Thiobenzamide + Oxygen + NADPH + H+ <=> Thiobenzamide S-oxide + NADP+ + H2O (R07836, EC 1.14.13.-). Catalysed by monooxygenase: FXN65_12780.
- Thiobenzamide S-oxide => Thiobenzamide S,S-dioxide. Thiobenzamide S-oxide + NADPH + H+ + Oxygen <=> Thiobenzamide S,S-dioxide + NADP+ + H2O (R07837, EC 1.14.13.-). Catalysed by monooxygenase: FXN65_12780.
- Benzonitrile => Benzamide. Benzonitrile + H2O <=> Benzamide (R05596, EC 4.2.1.84). Catalysed by nitrile hydratase subunit alpha: nthA (FXN65_13505); nitrile hydratase subunit beta: nthB (FXN65_13510).
- Benzamide => Benzoate. Benzamide + H2O <=> Benzoate + Ammonia (R05590, EC 3.5.1.4). Catalysed by amidase: FXN65_06685, FXN65_11630, FXN65_13530, FXN65_22150, FXN65_26775.

## Modules complete in this genome
- Anthranilate degradation, anthranilate => catechol (M00637)
